A KEGG organism pathway
Organism: Psychroserpens sp. NJDZ02 (Prokaryotes > Bacteria > Bacteroidota > Psychroserpens)
Derived from the reference map by orthology, which does not show that the pathway is active here.

Reactions:
  Glutathione => Glutathione disulfide. Hydrogen peroxide + 2 Glutathione <=> Glutathione disulfide + 2 H2O (R00274, EC 1.11.1.9). Catalysed by glutathione peroxidase: E9099_00150.
  Glutathione => Cys-Gly + L-Glutamate. Glutathione + H2O <=> Cys-Gly + L-Glutamate (R00494, EC 3.4.19.13). Catalysed by gamma-glutamyltranspeptidase / glutathione hydrolase: ggt (E9099_13495).
  Cys-Gly => Glycine + L-Cysteine. Cys-Gly + H2O <=> L-Cysteine + Glycine (R00899, EC 3.4.11.2, 3.4.13.-). Catalysed by aminopeptidase N: E9099_13320; dipeptidase D: E9099_11825.
  Glutathione + L-Amino acid => (5-L-Glutamyl)-L-amino acid + Cys-Gly. Glutathione + L-Amino acid <=> Cys-Gly + (5-L-Glutamyl)-L-amino acid (R01262, EC 2.3.2.2). Catalysed by gamma-glutamyltranspeptidase / glutathione hydrolase: ggt.
  R-S-Glutathione => R-S-Cysteinylglycine + L-Glutamate. R-S-Glutathione + H2O <=> R-S-Cysteinylglycine + L-Glutamate (R03916, EC 2.3.2.2). Catalysed by gamma-glutamyltranspeptidase / glutathione hydrolase: ggt.
  R-S-Cysteinylglycine => S-Substituted L-cysteine + Glycine. R-S-Cysteinylglycine + H2O <=> S-Substituted L-cysteine + Glycine (R04951, EC 3.4.11.2, 3.4.13.-). Catalysed by aminopeptidase N: E9099_13320; dipeptidase D: E9099_11825.
  NADP+ => NADPH. Isocitrate + NADP+ <=> 2-Oxoglutarate + CO2 + NADPH + H+ (R00267, EC 1.1.1.42). Catalysed by isocitrate dehydrogenase: E9099_00510.
  NADP+ => NADPH. 6-Phospho-D-gluconate + NADP+ <=> D-Ribulose 5-phosphate + CO2 + NADPH + H+ (R01528, EC 1.1.1.44). Catalysed by 6-phosphogluconate dehydrogenase: gndA (E9099_09515).
  Putrescine => Spermidine. S-Adenosylmethioninamine + Putrescine <=> 5'-Methylthioadenosine + Spermidine (R01920, EC 2.5.1.16). Catalysed by spermidine synthase: E9099_14995.
  Cadaverine => Aminopropylcadaverine. S-Adenosylmethioninamine + Cadaverine <=> 5'-Methylthioadenosine + Aminopropylcadaverine (R08359, EC 2.5.1.16). Catalysed by spermidine synthase: E9099_14995.

Name of this pathway: Glutathione metabolism - Psychroserpens sp. NJDZ02
KEGG pathway psyn00480
Class: Metabolism > Metabolism of other amino acids
